Organism: Deinococcus proteolyticus MRP. Proteins placed by automatic annotation (unreviewed entries).

Sub-pathway: L-threonine from L-aspartate
Step 1 of 5: aspartate kinase (EC 2.7.2.4). Genes: Deipr_0941 (F0RMV5)
  L-aspartate + ATP = 4-phospho-L-aspartate + ADP [RHEA:23776]
Step 2 of 5: aspartate-semialdehyde dehydrogenase (EC 1.2.1.11). Genes: asd (Deipr_0985, F0RMZ9)
  L-aspartate 4-semialdehyde + phosphate + NADP(+) = 4-phospho-L-aspartate + NADPH + H(+) [RHEA:24284]
Step 4 of 5: homoserine kinase (EC 2.7.1.39). Genes: thrB (Deipr_0155, F0RP13)
  L-homoserine + ATP = O-phospho-L-homoserine + ADP + H(+) [RHEA:13985]
Step 5 of 5: threonine synthase (EC 4.2.3.1). Genes: Deipr_1379 (F0RJ89)
  O-phospho-L-homoserine + H2O = L-threonine + phosphate [RHEA:10840]

Not placed at a step:
Other members. Genes: Deipr_0766 (F0RLT4)

Pathway: L-threonine biosynthesis (amino-acid biosynthesis) in Deinococcus proteolyticus MRP.
